One subsystem of 698960.3 (emmamglass/bacterialvaginosis_interactions), a genome-scale metabolic model of Gardnerella greenwoodii 00703Dmash: 14 reactions and 13 genes.
The model file names no subsystems; reactions are grouped by the subsystem or pathway that their identifiers have in BiGG, VMH, KEGG or MetaCyc, so a group may be only a fragment of its pathway.
Identifiers like gva:HMPREF0424_0911 are KEGG genes, often of other species, which seem to stand in for this genome's matching genes.

reaction | equation | compartment | EC | gene rule | PMID
Shikimate 5-Dehydrogenase | NADP + Shikimate ⇌ NADPH + 3-Dehydroshikimate + H+ | cytosol | 1.1.1.25, 1.1.1.282 | gva:HMPREF0424_0911 or ptp:RCA23_c30470 | -
3-DEHYDROQUINATE-DEHYDRATASE-RXN | 5-Dehydroquinate ⇌ H2O + 3-Dehydroshikimate | cytosol | 4.2.1.10 | gva:HMPREF0424_0381 | -
ANPRT | Anthranilate + PRPP → N-5-phosphoribosyl-anthranilate + PPi + H+ | cytosol | 2.4.2.18 | daa:AKL17_1428 | -
N-(5-Phospho-beta-D-ribosyl)anthranilate ketol-isomerase | N-5-phosphoribosyl-anthranilate ⇌ 1-(2-carboxyphenylamino)-1-deoxyribulose 5-phosphate | cytosol | 5.3.1.24 | - | -
1-(2-Carboxyphenylamino)-1-Deoxy-D-Ribulose-5-Phosphate Carboxy-Lyase(Cyclizing) | 1-(2-carboxyphenylamino)-1-deoxyribulose 5-phosphate + H+ → Indoleglycerol phosphate + H2O + CO2 | cytosol | 4.1.1.48 | - | -
L-Arogenate hydro-lyase (decarboxylating) | Pretyrosine + H+ → L-Phenylalanine + H2O + CO2 | cytosol | 4.2.1.51, 4.2.1.91 | bbay:A4V04_08065 or vow:A9237_17550 or gva:HMPREF0424_0482 | -
ATP:shikimate 3-phosphotransferase | ATP + Shikimate ⇌ ADP + H+ + 3-phosphoshikimate | cytosol | 2.7.1.71 | gva:HMPREF0424_0380 | -
3-Phosphoshikimate 1-Carboxyvinyltransferase | 3-phosphoshikimate + Phosphoenolpyruvate → 5-O--1-Carboxyvinyl-3-phosphoshikimate + Phosphate | cytosol | 2.5.1.19 | gva:HMPREF0424_0622 | -
Chorismate Synthase | 5-O--1-Carboxyvinyl-3-phosphoshikimate → Phosphate + Chorismate | cytosol | 4.2.3.5 | gva:HMPREF0424_0379 | -
Chorismate Mutase | Chorismate → Prephenate | cytosol | 5.4.99.5 | gva:HMPREF0424_0113 or gva:HMPREF0424_0482 | -
Prephenate Dehydratase | H+ + Prephenate → Phenylpyruvate + H2O + CO2 | cytosol | 4.2.1.51, 4.2.1.91 | bbay:A4V04_08065 or vow:A9237_17550 or gva:HMPREF0424_0482 | -
Prephenate Dehydrogenase | NAD + Prephenate → NADH + CO2 + p-hydroxyphenylpyruvate | cytosol | 1.3.1.12 | gva:HMPREF0424_0483 | -
Dahpsyn-Rxn.N | H2O + Phosphoenolpyruvate + D-Erythrose4-phosphate → Phosphate + DAHP | cytosol | 2.5.1.54, 4.1.2.15 | gva:HMPREF0424_0218 | -
3-Dehydroquinate-Synthase-Rxn.D | DAHP → 5-Dehydroquinate + Phosphate | cytosol | 4.2.3.4 | gva:HMPREF0424_0380 | -

Subsystem: Phenylalanine, tyrosine and tryptophan biosynthesis